A KEGG organism pathway
Organism: Ferroglobus placidus (Prokaryotes > Archaea > Methanobacteriota > Ferroglobus)
Projected from a reference pathway through KEGG orthologs, so not all of it need apply to this organism.

Reaction sequence 1
Step 1: L-Glutamate => N-Acetyl-L-glutamate. Acetyl-CoA + L-Glutamate <=> CoA + N-Acetyl-L-glutamate (R00259, EC 2.3.1.1). Catalysed by glutamate N-acetyltransferase / amino-acid N-acetyltransferase: Ferp_2343.
Step 2: N-Acetyl-L-glutamate => N-Acetyl-L-glutamate 5-phosphate. ATP + N-Acetyl-L-glutamate <=> ADP + N-Acetyl-L-glutamate 5-phosphate (R02649, EC 2.7.2.8). Catalysed by acetylglutamate kinase: Ferp_2236.
Step 3: N-Acetyl-L-glutamate 5-phosphate => N-Acetyl-L-glutamate 5-semialdehyde. N-Acetyl-L-glutamate 5-semialdehyde + Orthophosphate + NADP+ <=> N-Acetyl-L-glutamate 5-phosphate + NADPH + H+ (R03443, EC 1.2.1.38). Catalysed by N-acetyl-gamma-glutamyl-phosphate reductase: Ferp_0927.
Step 4: N-Acetyl-L-glutamate 5-semialdehyde => N-Acetylornithine. N-Acetylornithine + 2-Oxoglutarate <=> N-Acetyl-L-glutamate 5-semialdehyde + L-Glutamate (R02283, EC 2.6.1.11). Catalysed by acetylornithine/N-succinyldiaminopimelate aminotransferase: Ferp_0381.
Step 5: N-Acetylornithine => L-Ornithine. N-Acetylornithine + H2O <=> Acetate + L-Ornithine (R00669, EC 3.5.1.16). Catalysed by acetylornithine deacetylase: Ferp_0597. Alternatively: N-Acetylornithine + L-Glutamate <=> L-Ornithine + N-Acetyl-L-glutamate (R02282, EC 2.3.1.35). Catalysed by glutamate N-acetyltransferase / amino-acid N-acetyltransferase: Ferp_2343.

Reaction sequence 2
Step 1: Carbamoyl phosphate + L-Ornithine => L-Citrulline. Carbamoyl phosphate + L-Ornithine <=> Orthophosphate + L-Citrulline (R01398, EC 2.1.3.3). Catalysed by ornithine carbamoyltransferase: Ferp_0724.
Step 2: L-Citrulline + L-Aspartate => N-(L-Arginino)succinate. ATP + L-Citrulline + L-Aspartate <=> AMP + Diphosphate + N-(L-Arginino)succinate (R01954, EC 6.3.4.5). Catalysed by argininosuccinate synthase: Ferp_0194.
Step 3: N-(L-Arginino)succinate => L-Arginine + Fumarate. N-(L-Arginino)succinate <=> Fumarate + L-Arginine (R01086, EC 4.3.2.1). Catalysed by argininosuccinate lyase: Ferp_0879.

Reaction sequence 3 (genes listed for only part of it)
Step 1: Ammonia => L-Glutamine. ATP + L-Glutamate + Ammonia <=> ADP + Orthophosphate + L-Glutamine (R00253, EC 6.3.1.2). Catalysed by glutamine synthetase: Ferp_1664.
Step 2: L-Glutamine => Carbamoyl phosphate. 2 ATP + L-Glutamine + HCO3- + H2O <=> 2 ADP + Orthophosphate + L-Glutamate + Carbamoyl phosphate (R00575, EC 6.3.5.5). Catalysed by carbamoyl-phosphate synthase large subunit: Ferp_0317; carbamoyl-phosphate synthase small subunit: Ferp_0318.
Step 3: Carbamoyl phosphate => L-Citrulline. Reaction R01398 (Ferp_0724), as in step 1 of reaction sequence 2.
Step 4: L-Citrulline => N-(L-Arginino)succinate. Reaction R01954 (Ferp_0194), as in step 2 of reaction sequence 2.
Step 5: N-(L-Arginino)succinate => L-Arginine. Reaction R01086 (Ferp_0879), as in step 3 of reaction sequence 2.
Step 6: L-Arginine => CO2 + Ammonia. Reaction R13308. No gene is listed for this step.

Further reactions
- N-Acetyl-L-citrulline => L-Citrulline. N-Acetyl-L-citrulline + H2O <=> Acetate + L-Citrulline (R09107, EC 3.5.1.16). Catalysed by acetylornithine deacetylase: Ferp_0597.
- L-Glutamate <=> Ammonia. L-Glutamate + NAD+ + H2O <=> 2-Oxoglutarate + Ammonia + NADH + H+ (R00243, EC 1.4.1.3). Catalysed by glutamate dehydrogenase (NAD(P)+): Ferp_0766.
- L-Glutamate <=> Ammonia. L-Glutamate + NADP+ + H2O <=> 2-Oxoglutarate + Ammonia + NADPH + H+ (R00248, EC 1.4.1.3). Catalysed by glutamate dehydrogenase (NAD(P)+): Ferp_0766.
- L-Glutamine => Ammonia. L-Glutamine + H2O <=> L-Glutamate + Ammonia (R00256, EC 3.5.1.2, 6.3.5.5). Catalysed by carbamoyl-phosphate synthase large subunit: Ferp_0317; carbamoyl-phosphate synthase small subunit: Ferp_0318; phosphoribosylformylglycinamidine synthase subunit PurQ / glutaminase: Ferp_1510.
- 2-Oxoglutarate => L-Glutamate. L-Aspartate + 2-Oxoglutarate <=> Oxaloacetate + L-Glutamate (R00355, EC 2.6.1.1). Catalysed by aspartate aminotransferase: Ferp_1199, Ferp_2446.

Name of this pathway: Arginine biosynthesis - Ferroglobus placidus
KEGG pathway fpl00220
Class: Metabolism > Amino acid metabolism

Modules complete in this genome
- Ornithine biosynthesis, glutamate => ornithine (M00028)
- Arginine biosynthesis, ornithine => arginine (M00844)
